Heme O biosynthesis in Nitrosomonas stercoris

Class: Porphyrin-containing compound metabolism. Proteins placed by automatic annotation (unreviewed entries).

Sub-pathway: heme O from protoheme
Step 1 of 1: heme o synthase (EC 2.5.1.141). Genes: ctaB (Nstercoris_01188, A0A4Y1YLM3)
  heme b + (2E,6E)-farnesyl diphosphate + H2O = Fe(II)-heme o + diphosphate [RHEA:28070]
